Aminoacyl-tRNA synthetases in Idiomarina loihiensis L2TR

Genome GCF_000008465.1 (Gammaproteobacteria); 21 of 26 orthologous groups present.

- AlaS, Alanyl-tRNA synthetase (COG0013; EC 6.1.1.7): IL_RS08900 (WP_011234974.1, 865 aa)
- AsnS, Aspartyl/asparaginyl-tRNA synthetase (COG0017; EC 6.1.1.22): IL_RS06815 (WP_011234573.1, 466 aa)
- ArgS, Arginyl-tRNA synthetase (COG0018; EC 6.1.1.19): IL_RS12615 (WP_011235685.1, 580 aa)
- AspS, Aspartyl-tRNA synthetase (COG0173; EC 6.1.1.12): IL_RS05585 (WP_011234340.1, 589 aa)
- CysS, Cysteinyl-tRNA synthetase (COG0215; EC 6.1.1.16): IL_RS05295 (WP_011234284.1, 459 aa)
- GatA, Asp-tRNAAsn/Glu-tRNAGln amidotransferase A subunit or related amidase (COG0154; EC 6.3.5.7): IL_RS10135 (WP_011235199.1, 518 aa)
- GlyS, Glycyl-tRNA synthetase beta subunit (COG0751; EC 6.1.1.14): IL_RS00040 (WP_011233269.1, 688 aa)
- GlyQ, Glycyl-tRNA synthetase alpha subunit (COG0752; EC 6.1.1.14): IL_RS00045 (WP_016341241.1, 306 aa)
- HisS, Histidyl-tRNA synthetase (COG0124; EC 6.1.1.21): IL_RS10445 (WP_016341386.1, 425 aa)
- IleS, Isoleucyl-tRNA synthetase (COG0060; EC 6.1.1.5): IL_RS05780 (WP_011234379.1, 944 aa)
- LeuS, Leucyl-tRNA synthetase (COG0495; EC 6.1.1.4): IL_RS04835 (WP_011234198.1, 858 aa)
- LysU, Lysyl-tRNA synthetase (class II) (COG1190; EC 6.1.1.6): IL_RS04185 (WP_011234073.1, 503 aa)
- MetG, Methionyl-tRNA synthetase (COG0143; EC 6.1.1.10): IL_RS03620 (WP_011233963.1, 677 aa)
- PheS, Phenylalanyl-tRNA synthetase alpha subunit (COG0016; EC 6.1.1.20): IL_RS07155 (WP_011234641.1, 326 aa)
- PheT, Phenylalanyl-tRNA synthetase beta subunit (COG0072; EC 6.1.1.20): IL_RS07150 (WP_011234640.1, 795 aa)
- ProS, Prolyl-tRNA synthetase (COG0442; EC 6.1.1.15): IL_RS04510 (WP_011234137.1, 567 aa)
- SerS, Seryl-tRNA synthetase (COG0172; EC 6.1.1.11): IL_RS03375 (WP_011233916.1, 430 aa)
- TrpS, Tryptophanyl-tRNA synthetase (COG0180; EC 6.1.1.2): IL_RS11940 (WP_011235549.1, 335 aa)
- TyrS, Tyrosyl-tRNA synthetase (COG0162; EC 6.1.1.1): IL_RS11470 (WP_011235463.1, 401 aa)
- ThrS, Threonyl-tRNA synthetase (COG0441; EC 6.1.1.3): IL_RS07175 (WP_011234645.1, 638 aa)
- ValS, Valyl-tRNA synthetase (COG0525; EC 6.1.1.9): IL_RS10030 (WP_011235178.1, 949 aa)
Not found in this genome: GatB (COG0064), GatC (COG0721), GRS1 (COG0423), LysS (COG1384), SepRS (COG2024)
